Organism: Parasphingopyxis lamellibrachiae. Proteins placed by automatic annotation (unreviewed entries).

Sub-pathway: L-threonine from L-aspartate
Step 1 of 5: aspartate kinase (EC 2.7.2.4). Genes: DFR46_2751 (A0A3D9FIT2)
  L-aspartate + ATP = 4-phospho-L-aspartate + ADP [RHEA:23776]
Step 2 of 5: aspartate-semialdehyde dehydrogenase (EC 1.2.1.11). Genes: asd (DFR46_0472, A0A3D9FCT8)
  L-aspartate 4-semialdehyde + phosphate + NADP(+) = 4-phospho-L-aspartate + NADPH + H(+) [RHEA:24284]
Step 4 of 5: homoserine kinase (EC 2.7.1.39). Genes: thrB (DFR46_0259, A0A3D9FCF9)
  L-homoserine + ATP = O-phospho-L-homoserine + ADP + H(+) [RHEA:13985]
Step 5 of 5: threonine synthase (EC 4.2.3.1). Genes: DFR46_2522 (A0A3D9FI67)
  O-phospho-L-homoserine + H2O = L-threonine + phosphate [RHEA:10840]

Not placed at a step:
Other members. Genes: DFR46_2673 (A0A3D9FJ48)

Pathway: L-threonine biosynthesis (amino-acid biosynthesis) in Parasphingopyxis lamellibrachiae.
